Phosphatidylethanolamine biosynthesis in Aliirhizobium cellulosilyticum

Class: Phospholipid metabolism. Proteins placed by automatic annotation (unreviewed entries).

Sub-pathway: phosphatidylethanolamine from CDP-diacylglycerol
Step 2 of 2: phosphatidylserine decarboxylase (EC 4.1.1.65). Genes: psd (GGE31_003965, A0A7W6SB30)
  a 1,2-diacyl-sn-glycero-3-phospho-L-serine + H(+) = a 1,2-diacyl-sn-glycero-3-phosphoethanolamine + CO2 [RHEA:20828]
